L-threonine degradation via propanoate pathway in Hydrogenoanaerobacterium saccharovorans

Class: Amino-acid degradation. Proteins placed by automatic annotation (unreviewed entries).

Sub-pathway: propanoate from L-threonine
Step 1 of 4: threonine ammonia-lyase (EC 4.3.1.19). Genes: SAMN05216180_0204 (A0A1H7YRE3)
  L-threonine = 2-oxobutanoate + NH4(+) [RHEA:22108]
